Organism: Botrytis cinerea B05.10. Proteins placed by automatic annotation (unreviewed entries).

Sub-pathway: D-ribose 5-phosphate from beta-D-ribopyranose
Step 2 of 2: ribokinase (EC 2.7.1.15). Genes: Bcrbk1 (BCIN_04g03680, A0A384JF11)
  D-ribose + ATP = D-ribose 5-phosphate + ADP + H(+) [RHEA:13697]

Pathway: D-ribose degradation (carbohydrate metabolism) in Botrytis cinerea B05.10.
